Histidine metabolism - Pseudomonas berkeleyensis MSPm1
KEGG pathway pber00340
Organism: Pseudomonas berkeleyensis MSPm1
Projected from a reference pathway through KEGG orthologs, so not all of it need apply to this organism.
Only part of this genome's gene assignments is listed here.
Class: Metabolism > Amino acid metabolism

Reactions
Urocanate => 4-Imidazolone-5-propanoate. 4-Imidazolone-5-propanoate <=> Urocanate + H2O (R02914, EC 4.2.1.49). Catalysed by urocanate hydratase: hutU (HS968_22970).
